Peroxisome - Xanthomonas cerealis
KEGG pathway xcs04146
Organism: Xanthomonas cerealis (Prokaryotes > Bacteria > other Gammaproteobacteria > Xanthomonas)
Genes are placed on KEGG's reference pathway by orthology. The organism may not use every step.
Only part of this genome's gene assignments is listed here.
Class: Cellular Processes > Transport and catabolism

Genes
  KHA79_02310: NADP-dependent isocitrate dehydrogenase [K00031; EC 1.1.1.42]
  nudC (KHA79_17870): NAD+ diphosphatase [K03426; EC 3.6.1.22]
  katB (KHA79_01530): catalase KatB [K03781; EC 1.11.1.6]
